Glycerophospholipid metabolism in Dyadobacter fermentans DSM 18053

Class: Membrane lipid metabolism. Proteins placed by automatic annotation (unreviewed entries).

Member: glycerol-3-phosphate dehydrogenase [NAD(P)(+)] (EC 1.1.1.94); glycerol-3-phosphate dehydrogenase (NAD(+)) (EC 1.1.1.8). Genes: gpsA (Dfer_2864, C6W4H8)
  sn-glycerol 3-phosphate + NAD(+) = dihydroxyacetone phosphate + NADH + H(+) [RHEA:11092]
  sn-glycerol 3-phosphate + NADP(+) = dihydroxyacetone phosphate + NADPH + H(+) [RHEA:11096]
